Phosphatidylinositol phosphate biosynthesis in Atlantisia rogersi

Class: Phospholipid metabolism. Proteins placed by automatic annotation (unreviewed entries).

Member: phosphatidylinositol-4,5-bisphosphate 3-kinase (EC 2.7.1.153). Genes: Pik3cg_0 (ATLROG_R02614, A0A7L3W4M8)
  a 1,2-diacyl-sn-glycero-3-phospho-(1D-myo-inositol-4,5-bisphosphate) + ATP = a 1,2-diacyl-sn-glycero-3-phospho-(1D-myo-inositol-3,4,5-trisphosphate) + ADP + H(+) [RHEA:21292]
